One subsystem of EMBL GEMs Vibrio xiamenensis CGMCC 1 10228, a genome-scale metabolic model of Vibrio xiamenensis CGMCC 1 10228: 128 reactions and 83 genes.
The model file names no subsystems; reactions are grouped by the subsystem or pathway that their identifiers have in BiGG, VMH, KEGG or MetaCyc, so a group may be only a fragment of its pathway.

1. 2',3'-cyclic-nucleotide phosphodiesterase (UMP) (periplasm), EC 3.1.4.16
   2',3'-Cyclic UMP + H2O → 3'-UMP + H+  (periplasm)
   Genes: WP_093278366.1

2. 3'-nucleotidase (UMP) (periplasm), EC 3.1.3.6
   3'-UMP + H2O → Phosphate + Uridine  (periplasm)
   Genes: WP_093278366.1

3. 2',3'-cyclic-nucleotide phosphodiesterase (CMP) (periplasm), EC 3.1.4.16
   2',3'-Cyclic CMP + H2O → 3'-cmp + H+  (periplasm)
   Genes: WP_093278366.1

4. 3'-nucleotidase (CMP) (periplasm), EC 3.1.3.6
   3'-cmp + H2O → Cytidine + Phosphate  (periplasm)
   Genes: WP_093278366.1

5. 2',3'-cyclic-nucleotide phosphodiesterase (AMP) (periplasm), EC 3.1.4.16
   2',3'-Cyclic AMP + H2O → 3'-AMP + H+  (periplasm)
   Genes: WP_093278366.1

6. 3'-nucleotidase (AMP) (periplasm), EC 3.1.3.6
   3'-AMP + H2O → Adenosine + Phosphate  (periplasm)
   Genes: WP_093278366.1

7. 2',3'-cyclic-nucleotide phosphodiesterase (GMP) (periplasm), EC 3.1.4.16
   2',3'-Cyclic GMP + H2O → 3'-GMP + H+  (periplasm)
   Genes: WP_093278366.1

8. 3'-nucleotidase (GMP) (periplasm), EC 3.1.3.6
   3'-GMP + H2O → Guanosine + Phosphate  (periplasm)
   Genes: WP_093278366.1

9. Adenylate kinase, EC 2.7.4.3
   AMP + ATP ⇌ 2 ADP  (cytosol)
   Genes: WP_093276673.1

10. Adentylate kinase (GTP), EC 2.7.4.4
   AMP + GTP ⇌ ADP + GDP  (cytosol)
   Genes: WP_093276673.1

11. Adenylate cyclase, EC 4.6.1.1
   ATP → CAMP + Diphosphate  (cytosol)
   Genes: WP_093272769.1 or WP_093278600.1

12. 3',5'-cyclic-nucleotide phosphodiesterase, EC 3.1.4.53
   CAMP + H2O → AMP + H+  (cytosol)
   Genes: WP_093268102.1 or WP_093273563.1 or WP_093278866.1

13. Ap4A synthetase, EC 2.7.7
   2 ATP + H+ → P1,P4-Bis(5'-adenosyl) tetraphosphate + Diphosphate  (cytosol)
   Genes: WP_093273778.1

14. Ap4A hydrolase, EC 3.6.1.41
   P1,P4-Bis(5'-adenosyl) tetraphosphate + H2O → 2 ADP + 2 H+  (cytosol)
   Genes: WP_093274448.1

15. ATP amine hydrolysis (spontaneous), EC 3.5.4.18
   ATP + H+ + H2O → ITP + Ammonium  (cytosol)
   Genes: none (spontaneous)

16. Adentylate kinase (ITP)
   AMP + ITP ⇌ ADP + IDP  (cytosol)
   Genes: WP_093276673.1

17. Nucleoside-triphosphatase (ITP), EC 3.6.1.5
   H2O + ITP → H+ + IDP + Phosphate  (cytosol)
   Genes: WP_093273865.1 or WP_093279121.1

18. Nucleoside triphosphate pyrophosphorylase (itp), EC 3.6.1.8
   H2O + ITP → H+ + IMP + Diphosphate  (cytosol)
   Genes: WP_093279312.1

19. 5'-nucleotidase (IMP), EC 3.1.3.5
   H2O + IMP → Inosine + Phosphate  (cytosol)
   Genes: WP_093274867.1 or WP_093275417.1

20. Insosine kinase, EC 2.7.1.73
   ATP + Inosine → ADP + H+ + IMP  (cytosol)
   Genes: WP_093268950.1

21. Purine-nucleoside phosphorylase (Inosine), EC 2.4.2.15
   Inosine + Phosphate ⇌ Hypoxanthine + Alpha-D-Ribose 1-phosphate  (cytosol)
   Genes: WP_093268252.1 or WP_093279583.1

22. Hypoxanthine dehydrogenase, EC 1.17.1.4
   H2O + Hypoxanthine + NAD+ → H+ + NADH + Xanthine  (cytosol)
   Genes: WP_093276019.1 or WP_093276021.1 or (WP_093279168.1 and WP_093279169.1)

23. Purine-nucleoside phosphorylase (Xanthosine), EC 2.4.2.1
   Phosphate + Xanthosine ⇌ Alpha-D-Ribose 1-phosphate + Xanthine  (cytosol)
   Genes: WP_093268252.1 or WP_093279583.1

24. Purine-nucleoside phosphorylase (Adenosine), EC 2.4.2.1
   Adenosine + Phosphate ⇌ Adenine + Alpha-D-Ribose 1-phosphate  (cytosol)
   Genes: WP_093268252.1 or WP_093279583.1

25. Adenine phosphoribosyltransferase, EC 2.4.2.8
   Adenine + 5-Phospho-alpha-D-ribose 1-diphosphate → AMP + Diphosphate  (cytosol)
   Genes: WP_093277082.1

26. Purine-nucleoside phosphorylase (Deoxyadenosine), EC 2.4.2.1
   Deoxyadenosine + Phosphate ⇌ 2-Deoxy-D-ribose 1-phosphate + Adenine  (cytosol)
   Genes: WP_093268252.1 or WP_093279583.1

27. Deoxyuridine phosphorylase, EC 2.4.2.4
   Deoxyuridine + Phosphate ⇌ 2-Deoxy-D-ribose 1-phosphate + Uracil  (cytosol)
   Genes: WP_093268247.1 or WP_093268252.1

28. Purine-nucleoside phosphorylase (Deoxyguanosine), EC 2.4.2.4
   Deoxyguanosine + Phosphate ⇌ 2-Deoxy-D-ribose 1-phosphate + Guanine  (cytosol)
   Genes: WP_093268252.1 or WP_093279583.1

29. Purine-nucleoside phosphorylase (Deoxyinosine), EC 2.4.2.4
   Deoxyinosine + Phosphate ⇌ 2-Deoxy-D-ribose 1-phosphate + Hypoxanthine  (cytosol)
   Genes: WP_093268252.1 or WP_093279583.1

30. Thymidine phosphorylase, EC 2.4.2.4
   Phosphate + Thymidine ⇌ 2-Deoxy-D-ribose 1-phosphate + Thymine  (cytosol)
   Genes: WP_093268247.1

31. Hypoxanthine phosphoribosyltransferase (Hypoxanthine), EC 2.4.2.8
   Hypoxanthine + 5-Phospho-alpha-D-ribose 1-diphosphate → IMP + Diphosphate  (cytosol)
   Genes: WP_093274656.1 or WP_093276918.1

32. Guanine deaminase, EC 3.5.4.3
   Guanine + H+ + H2O → Ammonium + Xanthine  (cytosol)
   Genes: WP_093273890.1 or WP_093279190.1

33. Xanthine dehydrogenase, EC 1.17.1.4
   H2O + NAD+ + Xanthine → H+ + NADH + Urate  (cytosol)
   Genes: WP_093269250.1 or WP_093276019.1 or WP_093276021.1 or (WP_093279168.1 and WP_093279169.1)

34. Xanthine phosphoribosyltransferase, EC 2.4.2.8
   5-Phospho-alpha-D-ribose 1-diphosphate + Xanthine → Diphosphate + Xanthosine 5'-phosphate  (cytosol)
   Genes: WP_093276918.1

35. 5'-nucleotidase (XMP), EC 3.1.3.5
   H2O + Xanthosine 5'-phosphate → Phosphate + Xanthosine  (cytosol)
   Genes: WP_093271377.1 or WP_093274867.1 or WP_093275417.1

36. Guanine phosphoribosyltransferase, EC 2.4.2.8
   Guanine + 5-Phospho-alpha-D-ribose 1-diphosphate → GMP + Diphosphate  (cytosol)
   Genes: WP_093274656.1 or WP_093276918.1

37. Guanylate kinase (GMP:ATP), EC 2.7.4.8
   ATP + GMP ⇌ ADP + GDP  (cytosol)
   Genes: WP_093277865.1

38. 5'-nucleotidase (GMP), EC 3.1.3.5
   GMP + H2O → Guanosine + Phosphate  (cytosol)
   Genes: WP_093271377.1 or WP_093274867.1 or WP_093275417.1

39. Guanosine kinase, EC 2.7.1.73
   ATP + Guanosine → ADP + GMP + H+  (cytosol)
   Genes: WP_093268950.1

40. Purine-nucleoside phosphorylase (Guanosine), EC 2.4.2.15
   Guanosine + Phosphate ⇌ Guanine + Alpha-D-Ribose 1-phosphate  (cytosol)
   Genes: WP_093268252.1 or WP_093279583.1

41. Pyrimidine-nucleoside phosphorylase (uracil), EC 2.4.2.3
   Phosphate + Uridine ⇌ Alpha-D-Ribose 1-phosphate + Uracil  (cytosol)
   Genes: WP_093277913.1

42. Uracil phosphoribosyltransferase, EC 2.4.2.9
   5-Phospho-alpha-D-ribose 1-diphosphate + Uracil → Diphosphate + UMP  (cytosol)
   Genes: WP_093268591.1

43. 5'-nucleotidase (UMP), EC 3.1.3.5
   H2O + UMP → Phosphate + Uridine  (cytosol)
   Genes: WP_093271377.1 or WP_093272766.1 or WP_093274867.1 or WP_093275417.1

44. Uridine kinase (GTP:Uridine), EC 2.7.1.48
   GTP + Uridine → GDP + H+ + UMP  (cytosol)
   Genes: WP_093277921.1

45. UMP kinase, EC 2.7.4.4
   ATP + UMP ⇌ ADP + UDP  (cytosol)
   Genes: WP_093271928.1 or WP_093276886.1

46. Cytosine deaminase, EC 3.5.4.1
   Cytosine + H+ + H2O → Ammonium + Uracil  (cytosol)
   Genes: WP_093269248.1 or WP_093271683.1

47. Cytidylate kinase (CMP), EC 2.7.4.25
   ATP + CMP ⇌ ADP + CDP  (cytosol)
   Genes: WP_093271928.1

48. Nucleoside-diphosphate kinase (ATP:CDP), EC 2.7.4.6
   ATP + CDP ⇌ ADP + CTP  (cytosol)
   Genes: WP_093276673.1 or WP_093279492.1

49. Nucleoside-triphosphatase (CTP), EC 3.6.1.5
   CTP + H2O → CDP + H+ + Phosphate  (cytosol)
   Genes: WP_093279121.1

50. Ribonucleoside-diphosphate reductase (CDP), EC 1.17.4.1
   CDP + Reduced thioredoxin → DCDP + H2O + Oxidized thioredoxin  (cytosol)
   Genes: WP_093275912.1 or WP_093279255.1 or (WP_093271068.1 and WP_093271071.1) or (WP_093271068.1 and WP_093271071.1 and WP_093275912.1) or (WP_093271068.1 and WP_093271071.1 and WP_093279255.1)

51. Cytidylate kinase (dCMP), EC 2.7.4.25
   ATP + DCMP ⇌ ADP + DCDP  (cytosol)
   Genes: WP_093271928.1

52. Nucleoside-diphosphate kinase (ATP:dCDP), EC 2.7.4.6
   ATP + DCDP ⇌ ADP + DCTP  (cytosol)
   Genes: WP_093276673.1 or WP_093279492.1

53. DCTP deaminase, EC 3.5.4.13
   DCTP + H+ + H2O → DUTP + Ammonium  (cytosol)
   Genes: WP_093273493.1

54. Nucleoside-diphosphate kinase (ATP:dUDP), EC 2.7.4.6
   ATP + DUDP ⇌ ADP + DUTP  (cytosol)
   Genes: WP_093276673.1 or WP_093279492.1

55. Nucleoside triphosphate pyrophosphorylase (dctp), EC 3.6.1.65
   DCTP + H2O → DCMP + H+ + Diphosphate  (cytosol)
   Genes: WP_093268063.1 or WP_093278794.1

56. 5'-nucleotidase (dCMP), EC 3.1.3.89
   DCMP + H2O → Deoxycytidine + Phosphate  (cytosol)
   Genes: WP_093270580.1 or WP_093271377.1 or WP_093274867.1 or WP_093275417.1

57. Deoxycytidine deaminase, EC 3.5.4.5
   Deoxycytidine + H+ + H2O → Deoxyuridine + Ammonium  (cytosol)
   Genes: WP_093270986.1

58. Deoxyuridine kinase (ATP:Deoxyuridine), EC 2.7.1.21
   ATP + Deoxyuridine → ADP + DUMP + H+  (cytosol)
   Genes: WP_093271859.1

59. 5'-nucleotidase (dUMP), EC 3.1.3.89
   DUMP + H2O → Deoxyuridine + Phosphate  (cytosol)
   Genes: WP_093270580.1 or WP_093271377.1 or WP_093272766.1 or WP_093274867.1 or WP_093275417.1

60. Thymidylate synthase, EC 2.1.1.45
   DUMP + 5,10-Methylenetetrahydrofolate → 7,8-Dihydrofolate + DTMP  (cytosol)
   Genes: WP_093272919.1 or WP_093273804.1

61. DTMP kinase, EC 2.7.4.9
   ATP + DTMP ⇌ ADP + DTDP  (cytosol)
   Genes: WP_093279278.1 or WP_093279299.1

62. Nucleoside-diphosphate kinase (ATP:dTDP), EC 2.7.4.6
   ATP + DTDP ⇌ ADP + DTTP  (cytosol)
   Genes: WP_093276673.1 or WP_093279492.1

63. Nucleoside triphosphate pyrophosphorylase (dttp), EC 3.6.1.19
   DTTP + H2O → DTMP + H+ + Diphosphate  (cytosol)
   Genes: WP_093268063.1

64. 5'-nucleotidase (dTMP), EC 3.1.3.89
   DTMP + H2O → Phosphate + Thymidine  (cytosol)
   Genes: WP_093270580.1 or WP_093271377.1 or WP_093272766.1 or WP_093274867.1 or WP_093275417.1

65. Thymidine kinase (ATP:thymidine), EC 2.7.1.21
   ATP + Thymidine → ADP + DTMP + H+  (cytosol)
   Genes: WP_093271859.1

66. Uridylate kinase (dUMP), EC 2.7.4.9
   ATP + DUMP ⇌ ADP + DUDP  (cytosol)
   Genes: WP_093276886.1

67. Nucleoside triphosphate pyrophosphorylase (ctp), EC 3.6.1.8
   CTP + H2O → CMP + H+ + Diphosphate  (cytosol)
   Genes: WP_093268063.1 or WP_093278794.1

68. Ribonucleoside triphosphate reductase  CTP, EC 1.17.4.2
   CTP + Reduced thioredoxin → DCTP + H2O + Oxidized thioredoxin  (cytosol)
   Genes: WP_093271472.1

69. Ribonucleoside-triphosphate reductase (CTP) (flavodoxin)
   CTP + Flavodoxin (reduced) - obsolete → DCTP + H2O + Flavodoxin (oxidized) - obsolete  (cytosol)
   Genes: (WP_093271472.1 and WP_093274678.1) or (WP_093271472.1 and WP_093276633.1) or (WP_093269801.1 and WP_093271472.1 and WP_093271635.1 and WP_093274678.1) or (WP_093269801.1 and WP_093271472.1 and WP_093271635.1 and WP_093276633.1)

70. Ribonucleoside-triphosphate reductase (CTP) (flavodoxin)
   CTP + 2 Flavodoxin reduced + 2 H+ → DCTP + 2 Flavodoxin semi oxidized + H2O  (cytosol)
   Genes: (WP_093271472.1 and WP_093274678.1) or (WP_093271472.1 and WP_093276633.1) or (WP_093269801.1 and WP_093271472.1 and WP_093271635.1 and WP_093274678.1) or (WP_093269801.1 and WP_093271472.1 and WP_093271635.1 and WP_093276633.1)

71. Diguanylate cyclase
   2 GTP → 2 Diphosphate + Cyclic diguanosine monophosphate  (cytosol)
   Genes: WP_093268179.1 or WP_093268334.1 or WP_093269374.1 or WP_093270224.1 or WP_093271304.1 or WP_093271309.1 or WP_093271948.1 or WP_093272025.1 or WP_093272080.1 or WP_093272404.1 or WP_093273376.1 or WP_093273769.1 or WP_093274139.1 or WP_093274828.1 or WP_093275325.1 or WP_093277379.1

72. GTP amine hydrolysis (spontaneous)
   GTP + H+ + H2O → Ammonium + XTP  (cytosol)
   Genes: none (spontaneous)

73. Nucleoside triphosphate pyrophosphorylase (xtp), EC 3.6.1.66
   H2O + XTP → H+ + Diphosphate + Xanthosine 5'-phosphate  (cytosol)
   Genes: WP_093279312.1

74. Guanylate cyclase, EC 4.6.1.2
   GTP → 3',5'-Cyclic GMP + Diphosphate  (cytosol)
   Genes: WP_093272769.1

75. 3',5'-cyclic-nucleotide phosphodiesterase, EC 3.1.4.35
   3',5'-Cyclic GMP + H2O → GMP + H+  (cytosol)
   Genes: WP_093268102.1 or WP_093273563.1

76. Linear diguanylate phosphodiesterase
   H2O + 5-Phosphoguanylyl(3->5)guanosine → 2 GMP + H+  (cytosol)

77. Malonic semialdehyde reductase, EC 1.1.1.298
   H+ + Malonate semialdehyde + NADPH → 3-Hydroxypropanoate + NADP+  (cytosol)
   Genes: WP_093272757.1

78. Nucleoside-diphosphate kinase (ATP:GDP), EC 2.7.4.6
   ATP + GDP ⇌ ADP + GTP  (cytosol)
   Genes: WP_093276673.1 or WP_093279492.1

79. Nucleoside-diphosphate kinase (ATP:UDP), EC 2.7.4.6
   ATP + UDP ⇌ ADP + UTP  (cytosol)
   Genes: WP_093276673.1 or WP_093279492.1

80. Nucleoside triphosphate pyrophosphorylase (utp), EC 3.6.1.8
   H2O + UTP → H+ + Diphosphate + UMP  (cytosol)
   Genes: WP_093268063.1

81. Ribonucleoside triphosphate reductase  UTP, EC 1.17.4.2
   Reduced thioredoxin + UTP → DUTP + H2O + Oxidized thioredoxin  (cytosol)
   Genes: WP_093271472.1

82. Ribonucleoside-triphosphate reductase (UTP) (flavodoxin)
   UTP + Flavodoxin (reduced) - obsolete → DUTP + H2O + Flavodoxin (oxidized) - obsolete  (cytosol)
   Genes: (WP_093271472.1 and WP_093274678.1) or (WP_093271472.1 and WP_093276633.1) or (WP_093269801.1 and WP_093271472.1 and WP_093271635.1 and WP_093274678.1) or (WP_093269801.1 and WP_093271472.1 and WP_093271635.1 and WP_093276633.1)

83. Ribonucleoside-triphosphate reductase (UTP) (flavodoxin)
   2 Flavodoxin reduced + 2 H+ + UTP → DUTP + 2 Flavodoxin semi oxidized + H2O  (cytosol)
   Genes: (WP_093271472.1 and WP_093274678.1) or (WP_093271472.1 and WP_093276633.1) or (WP_093269801.1 and WP_093271472.1 and WP_093271635.1 and WP_093274678.1) or (WP_093269801.1 and WP_093271472.1 and WP_093271635.1 and WP_093276633.1)

84. Nicotinate-nucleotide adenylyltransferase, EC 2.7.7.18
   ATP + H+ + Nicotinate D-ribonucleotide ⇌ Deamino-NAD+ + Diphosphate  (cytosol)
   Genes: WP_093277283.1

85. 5'-nucleotidase (XMP), EC 3.1.3.5
   H2O + Xanthosine 5'-phosphate → Phosphate + Xanthosine  (periplasm)
   Genes: WP_093275417.1

86. 5'-nucleotidase (IMP), EC 3.1.3.5
   H2O + IMP → Inosine + Phosphate  (periplasm)
   Genes: WP_093275417.1

87. 5'-nucleotidase (dIMP) (periplasm)
   DIMP + H2O → Deoxyinosine + Phosphate  (periplasm)
   Genes: WP_093275417.1

88. 5'-nucleotidase (dUMP), EC 3.1.3.89
   DUMP + H2O → Deoxyuridine + Phosphate  (periplasm)
   Genes: WP_093275417.1

89. 5'-nucleotidase (UMP), EC 3.1.3.5
   H2O + UMP → Phosphate + Uridine  (periplasm)
   Genes: WP_093275417.1

90. 5'-nucleotidase (dCMP), EC 3.1.3.89
   DCMP + H2O → Deoxycytidine + Phosphate  (periplasm)
   Genes: WP_093275417.1

91. 5'-nucleotidase (CMP), EC 3.1.3.91
   CMP + H2O → Cytidine + Phosphate  (cytosol)
   Genes: WP_093271377.1 or WP_093274867.1 or WP_093275417.1 or WP_093279095.1

92. Cytidine deaminase, EC 3.5.4.5
   Cytidine + H+ + H2O → Ammonium + Uridine  (cytosol)
   Genes: WP_093270986.1

93. Cytidine kinase (GTP), EC 2.7.1.48
   Cytidine + GTP → CMP + GDP + H+  (cytosol)
   Genes: WP_093277921.1

94. 5'-nucleotidase (CMP), EC 3.1.3.91
   CMP + H2O → Cytidine + Phosphate  (periplasm)
   Genes: WP_093275417.1

95. 5'-nucleotidase (dTMP), EC 3.1.3.89
   DTMP + H2O → Phosphate + Thymidine  (periplasm)
   Genes: WP_093275417.1

96. 5'-nucleotidase (dAMP), EC 3.1.3.89
   DAMP + H2O → Deoxyadenosine + Phosphate  (periplasm)
   Genes: WP_093275417.1

97. 5'-nucleotidase (AMP), EC 3.1.3.5
   AMP + H2O → Adenosine + Phosphate  (cytosol)
   Genes: WP_093271377.1 or WP_093274867.1 or WP_093275417.1 or WP_093279095.1

98. Adenosine deaminase, EC 3.5.4.4
   Adenosine + H+ + H2O → Inosine + Ammonium  (cytosol)
   Genes: WP_093277719.1

99. Adenosine kinase, EC 2.7.1.74
   Adenosine + ATP → ADP + AMP + H+  (cytosol)
   Genes: WP_093276673.1

100. 5'-nucleotidase (AMP), EC 3.1.3.5
   AMP + H2O → Adenosine + Phosphate  (periplasm)
   Genes: WP_093275417.1

101. 5'-nucleotidase (dGMP), EC 3.1.3.89
   DGMP + H2O → Deoxyguanosine + Phosphate  (periplasm)
   Genes: WP_093275417.1

102. 5'-nucleotidase (GMP), EC 3.1.3.5
   GMP + H2O → Guanosine + Phosphate  (periplasm)
   Genes: WP_093275417.1

103. Nucleoside-triphosphatase (GTP), EC 3.6.5.6
   GTP + H2O → GDP + H+ + Phosphate  (cytosol)
   Genes: WP_093279121.1

104. Nucleoside triphosphate pyrophosphorylase (gtp), EC 3.6.1.8
   GTP + H2O → GMP + H+ + Diphosphate  (cytosol)
   Genes: WP_093268063.1 or WP_093268194.1 or WP_093270875.1

105. Nucleoside triphosphate pyrophosphorylase (atp), EC 3.6.1.8
   ATP + H2O → AMP + H+ + Diphosphate  (cytosol)
   Genes: WP_093268063.1

106. Nucleoside triphosphate tripolyhydrolase
   GTP + H2O → Guanosine + Inorganic triphosphate  (cytosol)
   Genes: WP_093270551.1

107. Ribonucleoside-diphosphate reductase (ADP), EC 1.17.4.1
   ADP + Reduced thioredoxin → DADP + H2O + Oxidized thioredoxin  (cytosol)
   Genes: WP_093275912.1 or WP_093279255.1 or (WP_093271068.1 and WP_093271071.1) or (WP_093271068.1 and WP_093271071.1 and WP_093275912.1) or (WP_093271068.1 and WP_093271071.1 and WP_093279255.1)

108. Deoxyadenylate kinase, EC 2.7.4.3
   ATP + DAMP ⇌ ADP + DADP  (cytosol)
   Genes: WP_093268071.1 or WP_093276673.1

109. Nucleoside-diphosphate kinase (ATP:dADP), EC 2.7.4.6
   ATP + DADP ⇌ ADP + DATP  (cytosol)
   Genes: WP_093276673.1 or WP_093279492.1

110. DATP amine hydrolysis (spontaneous)
   DATP + H+ + H2O → DITP + Ammonium  (cytosol)
   Genes: none (spontaneous)

111. Nucleoside triphosphate pyrophosphorylase (ditp), EC 3.6.1.66
   DITP + H2O → DIMP + H+ + Diphosphate  (cytosol)
   Genes: WP_093279312.1

112. 5'-nucleotidase (dIMP)
   DIMP + H2O → Deoxyinosine + Phosphate  (cytosol)
   Genes: WP_093270580.1 or WP_093274867.1

113. Nucleoside triphosphate pyrophosphorylase (datp), EC 3.6.1.19
   DATP + H2O → DAMP + H+ + Diphosphate  (cytosol)
   Genes: WP_093268063.1 or WP_093272840.1

114. 5'-nucleotidase (dAMP), EC 3.1.3.89
   DAMP + H2O → Deoxyadenosine + Phosphate  (cytosol)
   Genes: WP_093270580.1 or WP_093271377.1 or WP_093274867.1 or WP_093275417.1

115. Deoxyadenosine deaminase, EC 3.5.4.4
   Deoxyadenosine + H+ + H2O → Deoxyinosine + Ammonium  (cytosol)
   Genes: WP_093277719.1

116. Ribonucleoside-diphosphate reductase (GDP), EC 1.17.4.1
   GDP + Reduced thioredoxin → DGDP + H2O + Oxidized thioredoxin  (cytosol)
   Genes: WP_093275912.1 or WP_093279255.1 or (WP_093271068.1 and WP_093271071.1) or (WP_093271068.1 and WP_093271071.1 and WP_093275912.1) or (WP_093271068.1 and WP_093271071.1 and WP_093279255.1)

117. Deoxyguanylate kinase (dGMP:ATP), EC 2.7.4.8
   ATP + DGMP ⇌ ADP + DGDP  (cytosol)
   Genes: WP_093277865.1

118. Nucleoside-diphosphate kinase (ATP:dGDP), EC 2.7.4.6
   ATP + DGDP ⇌ ADP + DGTP  (cytosol)
   Genes: WP_093276673.1 or WP_093279492.1

119. Nucleoside triphosphate pyrophosphorylase (dgtp), EC 3.6.1.19
   DGTP + H2O → DGMP + H+ + Diphosphate  (cytosol)
   Genes: WP_093268063.1 or WP_093268194.1 or WP_093270875.1

120. 5'-nucleotidase (dGMP), EC 3.1.3.89
   DGMP + H2O → Deoxyguanosine + Phosphate  (cytosol)
   Genes: WP_093270580.1 or WP_093271377.1 or WP_093274867.1 or WP_093275417.1

121. Nucleoside triphosphate tripolyhydrolase, EC 3.1.5.1
   DGTP + H2O → Deoxyguanosine + Inorganic triphosphate  (cytosol)
   Genes: WP_093270551.1

122. Ribonucleoside-diphosphate reductase (UDP), EC 1.17.4.1
   Reduced thioredoxin + UDP → DUDP + H2O + Oxidized thioredoxin  (cytosol)
   Genes: WP_093275912.1 or WP_093279255.1 or (WP_093271068.1 and WP_093271071.1) or (WP_093271068.1 and WP_093271071.1 and WP_093275912.1) or (WP_093271068.1 and WP_093271071.1 and WP_093279255.1)

123. Ribonucleoside triphosphate reductase  ATP, EC 1.17.4.2
   ATP + Reduced thioredoxin → DATP + H2O + Oxidized thioredoxin  (cytosol)
   Genes: WP_093271472.1

124. Ribonucleoside-triphosphate reductase (ATP) (flavodoxin)
   ATP + Flavodoxin (reduced) - obsolete → DATP + H2O + Flavodoxin (oxidized) - obsolete  (cytosol)
   Genes: (WP_093271472.1 and WP_093274678.1) or (WP_093271472.1 and WP_093276633.1) or (WP_093269801.1 and WP_093271472.1 and WP_093271635.1 and WP_093274678.1) or (WP_093269801.1 and WP_093271472.1 and WP_093271635.1 and WP_093276633.1)

125. Ribonucleoside-triphosphate reductase (ATP) (flavodoxin)
   ATP + 2 Flavodoxin reduced + 2 H+ → DATP + 2 Flavodoxin semi oxidized + H2O  (cytosol)
   Genes: (WP_093271472.1 and WP_093274678.1) or (WP_093271472.1 and WP_093276633.1) or (WP_093269801.1 and WP_093271472.1 and WP_093271635.1 and WP_093274678.1) or (WP_093269801.1 and WP_093271472.1 and WP_093271635.1 and WP_093276633.1)

126. Ribonucleoside triphosphate reductase  GTP, EC 1.17.4.2
   GTP + Reduced thioredoxin → DGTP + H2O + Oxidized thioredoxin  (cytosol)
   Genes: WP_093271472.1

127. Ribonucleoside-triphosphate reductase (GTP) (flavodoxin)
   GTP + Flavodoxin (reduced) - obsolete → DGTP + H2O + Flavodoxin (oxidized) - obsolete  (cytosol)
   Genes: (WP_093271472.1 and WP_093274678.1) or (WP_093271472.1 and WP_093276633.1) or (WP_093269801.1 and WP_093271472.1 and WP_093271635.1 and WP_093274678.1) or (WP_093269801.1 and WP_093271472.1 and WP_093271635.1 and WP_093276633.1)

128. Ribonucleoside-triphosphate reductase (GTP) (flavodoxin)
   2 Flavodoxin reduced + GTP + 2 H+ → DGTP + 2 Flavodoxin semi oxidized + H2O  (cytosol)
   Genes: (WP_093271472.1 and WP_093274678.1) or (WP_093271472.1 and WP_093276633.1) or (WP_093269801.1 and WP_093271472.1 and WP_093271635.1 and WP_093274678.1) or (WP_093269801.1 and WP_093271472.1 and WP_093271635.1 and WP_093276633.1)

Genes: WP_093278366.1, WP_093277719.1, WP_093276673.1, WP_093272769.1, WP_093278600.1, WP_093277082.1, WP_093274448.1, WP_093273778.1, WP_093269248.1, WP_093271683.1, WP_093270986.1, WP_093277921.1, WP_093271928.1, WP_093268071.1, WP_093273493.1, WP_093277865.1, WP_093268179.1, WP_093268334.1, WP_093269374.1, WP_093270224.1, WP_093271304.1, WP_093271309.1, WP_093271948.1, WP_093272025.1, WP_093272080.1, WP_093272404.1, WP_093273376.1, WP_093273769.1, WP_093274139.1, WP_093274828.1, WP_093275325.1, WP_093277379.1, WP_093279278.1, WP_093279299.1, WP_093271859.1, WP_093268247.1, WP_093268252.1, WP_093268950.1, WP_093273890.1, WP_093279190.1, WP_093274656.1, WP_093276918.1, WP_093276019.1, WP_093276021.1, WP_093279168.1, WP_093279169.1, WP_093272757.1, WP_093279492.1, WP_093277283.1, WP_093270580.1, WP_093271377.1, WP_093272766.1, WP_093274867.1, WP_093275417.1, WP_093279095.1, WP_093273865.1, WP_093279121.1, WP_093268063.1, WP_093268194.1, WP_093270875.1, WP_093279312.1, WP_093278794.1, WP_093272840.1, WP_093270551.1, WP_093268102.1, WP_093273563.1, WP_093278866.1, WP_093279583.1, WP_093277913.1, WP_093275912.1, WP_093279255.1, WP_093271068.1, WP_093271071.1, WP_093271472.1, WP_093274678.1, WP_093276633.1, WP_093269801.1, WP_093271635.1, WP_093272919.1, WP_093273804.1, WP_093276886.1, WP_093268591.1, WP_093269250.1

Subsystem: Nucleotide Salvage Pathway